L-proline biosynthesis in Dendrosporobacter quercicolus

Class: Amino-acid biosynthesis. Proteins placed by automatic annotation (unreviewed entries).

Sub-pathway: L-glutamate 5-semialdehyde from L-glutamate
Step 1 of 2: glutamate 5-kinase (EC 2.7.2.11). Genes: proB (SAMN04488502_101847, A0A1G9N118)
  L-glutamate + ATP = L-glutamyl 5-phosphate + ADP [RHEA:14877]
Step 2 of 2: glutamate-5-semialdehyde dehydrogenase (EC 1.2.1.41). Genes: proA (SAMN04488502_101846, A0A1G9MYY0)
  L-glutamate 5-semialdehyde + phosphate + NADP(+) = L-glutamyl 5-phosphate + NADPH + H(+) [RHEA:19541]

Sub-pathway: L-proline from L-glutamate 5-semialdehyde
Step 1 of 1: pyrroline-5-carboxylate reductase (EC 1.5.1.2). Genes: proC (SAMN04488502_101591, A0A1G9M8B1)
  L-proline + NADP(+) = (S)-1-pyrroline-5-carboxylate + NADPH + 2 H(+) [RHEA:14109]
  L-proline + NAD(+) = (S)-1-pyrroline-5-carboxylate + NADH + 2 H(+) [RHEA:14105]
